Pathway: ErbB signaling pathway - Capra hircus (goat)
KEGG pathway chx04012
Organism: Capra hircus (goat) (Eukaryotes > Animals > Mammals > Artiodactyla)
Derived from the reference map by orthology, which does not show that the pathway is active here.
Class: Environmental Information Processing > Signal transduction

The ErbB family of receptor tyrosine kinases (RTKs) couples binding of extracellular growth factor ligands to intracellular signaling pathways regulating diverse biologic responses, including proliferation, differentiation, cell motility, and survival. Ligand binding to the four closely related members of this RTK family -epidermal growth factor receptor (EGFR, also known as ErbB-1 or HER1), ErbB-2 (HER2), ErbB-3 (HER3), and ErbB-4 (HER4)-induces the formation of receptor homo- and heterodimers and the activation of the intrinsic kinase domain, resulting in phosphorylation on specific tyrosine residues (pY) within the cytoplasmic tail. Signaling effectors containing binding pockets for pY-containing peptides are recruited to activated receptors and induce the various signaling pathways. The Shc- and/or Grb2-activated mitogen-activated protein kinase (MAPK) pathway is a common target downstream of all ErbB receptors. Similarly, the phosphatidylinositol-3-kinase (PI-3K) pathway is directly or indirectly activated by most ErbBs. Several cytoplasmic docking proteins appear to be recruited by specific ErbB receptors and less exploited by others. These include the adaptors Crk, Nck, the phospholipase C gamma (PLCgamma), the intracellular tyrosine kinase Src, or the Cbl E3 ubiquitin protein ligase.

Interactions and regulation (reference wiring, genes placed by orthology)
EGF activates EGFR.
EGFR activates PLCG1/PLCG2, STAT5B/102185866 [STAT5A], CRK/CRKL and SHC1 group (SHC1, SHC2, SHC3, SHC4) by phosphorylation.
EGFR activates SRC and GRB2.
PLCG1/PLCG2 is linked to CAMK2D group (CAMK2D, CAMK2B, CAMK2A, CAMK2G) via D-myo-Inositol 1,4,5-trisphosphate.
PLCG1/PLCG2 is linked to PRKCA/PRKCB/PRKCG via Diacylglycerol.
SRC activates PTK2 by phosphorylation.
CRK/CRKL activates ABL1/ABL2.
SHC1 group activates GRB2.
GRB2 activates SOS2/SOS1.
SOS2/SOS1 activates HRAS/KRAS/NRAS.
HRAS/KRAS/NRAS activates BRAF/RAF1/ARAF.
BRAF/RAF1/ARAF activates MAP2K1/MAP2K2 by phosphorylation.
MAP2K1/MAP2K2 activates MAPK1/MAPK3 by phosphorylation.
MAPK1/MAPK3 activates MYC and ELK1 by phosphorylation.
GRB2 activates GAB1.
GAB1 activates PIK3CA group (PIK3CA, PIK3CD, PIK3CB, PIK3R2, PIK3R3, PIK3R1).
PIK3CA group is linked to AKT1/AKT3/AKT2 via Phosphatidylinositol-3,4,5-trisphosphate.
AKT1/AKT3/AKT2 activates MTOR by phosphorylation.
AKT1/AKT3/AKT2 inhibits BAD, GSK3B, CDKN1B and CDKN1A by phosphorylation.
MTOR activates RPS6KB1/RPS6KB2/102169319 [RPS6KB] by phosphorylation.
MTOR inhibits EIF4EBP1 by phosphorylation.
EGFR activates PLCG1/PLCG2, CBL/CBLB, STAT5B/102185866 [STAT5A] and CRK/CRKL by phosphorylation.
EGFR activates SRC and GRB2.
EGFR acts indirectly on NCK1/NCK2.
NCK1/NCK2 activates PAK1 group (PAK1, PAK2, PAK3, PAK4, PAK5, PAK6).
PAK1 group acts indirectly on MAP2K4/MAP2K7.
MAP2K4/MAP2K7 activates MAPK8/MAPK9/MAPK10 by phosphorylation.
MAPK8/MAPK9/MAPK10 activates JUN and ELK1 by phosphorylation.
TGFA activates EGFR.
AREG activates EGFR.
BTC activates EGFR and ERBB4.
ERBB4 activates SHC1 group by phosphorylation.
ERBB4 activates GRB2 and PIK3CA group.
ERBB4 activates STAT5B/102185866 [STAT5A] by phosphorylation.
HBEGF activates EGFR and ERBB4.
EREG activates EGFR and ERBB4.
ERBB2 activates SHC1 group by phosphorylation.
ERBB2 activates GRB2.
NRG1 activates ERBB3 and ERBB4.
ERBB3 activates PIK3CA group.
NRG2 activates ERBB3 and ERBB4.
The complex of ERBB3 + ERBB2 activates SHC1 group by phosphorylation.
The complex of ERBB3 + ERBB2 activates GRB2.
NRG3 activates ERBB4.
NRG4 activates ERBB4.
The complex of ERBB4 + ERBB2 activates SHC1 group by phosphorylation.
The complex of ERBB4 + ERBB2 activates GRB2 and PIK3CA group.

Genes
MTOR (100860902): serine/threonine-protein kinase mTOR [K07203; EC 2.7.11.1]
AKT1 (100860904): RAC-alpha serine/threonine-protein kinase [K04456; EC 2.7.11.1]
PAK6 (100860973): serine/threonine-protein kinase PAK 6 isoform X1 [K05735; EC 2.7.11.1]
MAPK8 (100861087): mitogen-activated protein kinase 8 isoform X1 [K04440; EC 2.7.11.24]
EIF4EBP1 (100861234): eukaryotic translation initiation factor 4E-binding protein 1 [K07205]
RPS6KB1 (100861297): ribosomal protein S6 kinase beta-1 [K04688; EC 2.7.11.1]
NRG3 (102168328): pro-neuregulin-3, membrane-bound isoform isoform X1 [K05457]
PIK3CA (102168391): phosphatidylinositol 4,5-bisphosphate 3-kinase catalytic subunit alpha isoform [K00922; EC 2.7.1.153]
102169319: ribosomal protein S6 kinase beta-1-like [K04688; EC 2.7.11.1]
ARAF (102169370): serine/threonine-protein kinase A-Raf isoform X1 [K08845; EC 2.7.11.1]
SHC2 (102169956): LOW QUALITY PROTEIN: SHC-transforming protein 2 [K17447]
ELK1 (102170129): ETS domain-containing protein Elk-1 [K04375]
PIK3R2 (102170135): phosphatidylinositol 3-kinase regulatory subunit beta isoform X1 [K02649]
GRB2 (102170356): growth factor receptor-bound protein 2 [K04364]
MAPK9 (102170408): mitogen-activated protein kinase 9 isoform X1 [K04440; EC 2.7.11.24]
SHC1 (102170926): SHC-transforming protein 1 isoform X1 [K06279]
MYC (102171262): myc proto-oncogene protein [K04377]
PRKCB (102172114): protein kinase C beta type isoform X2 [K19662; EC 2.7.11.13]
KRAS (102172519): GTPase KRas isoform X1 [K07827]
EGFR (102172767): epidermal growth factor receptor [K04361; EC 2.7.10.1]
MAP2K7 (102173178): dual specificity mitogen-activated protein kinase kinase 7 isoform X1 [K04431; EC 2.7.12.2]
ERBB3 (102173448): receptor tyrosine-protein kinase erbB-3 [K05084; EC 2.7.10.1]
AKT3 (102174051): RAC-gamma serine/threonine-protein kinase isoform X1 [K04456; EC 2.7.11.1]
CRK (102174330): adapter molecule crk isoform X1 [K04438]
BRAF (102174360): serine/threonine-protein kinase B-raf isoform X1 [K04365; EC 2.7.11.1]
CRKL (102175206): crk-like protein [K04438]
CDKN1B (102175277): cyclin-dependent kinase inhibitor 1B [K06624]
MAP2K2 (102175285): dual specificity mitogen-activated protein kinase kinase 2 [K04369; EC 2.7.12.2]
MAP2K4 (102175799): dual specificity mitogen-activated protein kinase kinase 4 isoform X1 [K04430; EC 2.7.12.2]
CAMK2D (102175934): calcium/calmodulin-dependent protein kinase type II subunit delta isoform X1 [K04515; EC 2.7.11.17]
PRKCG (102175984): protein kinase C gamma type [K19663; EC 2.7.11.13]
GSK3B (102176363): glycogen synthase kinase-3 beta isoform X1 [K03083; EC 2.7.11.26]
STAT5B (102176415): signal transducer and activator of transcription 5B isoform X1 [K11224]
CAMK2B (102176762): calcium/calmodulin-dependent protein kinase type II subunit beta isoform X1 [K04515; EC 2.7.11.17]
PAK2 (102176919): serine/threonine-protein kinase PAK 2 [K04410; EC 2.7.11.1]
PIK3CD (102177551): phosphatidylinositol 4,5-bisphosphate 3-kinase catalytic subunit delta isoform isoform X1 [K00922; EC 2.7.1.153]
PTK2 (102177814): focal adhesion kinase 1 isoform X1 [K05725; EC 2.7.10.2]
PIK3R3 (102179343): phosphatidylinositol 3-kinase regulatory subunit gamma [K02649]
SHC4 (102179773): SHC-transforming protein 4 isoform X1 [K17449]
CDKN1A (102179898): cyclin-dependent kinase inhibitor 1 [K06625]
GAB1 (102179970): GRB2-associated-binding protein 1 isoform X1 [K09593]
ERBB4 (102180167): receptor tyrosine-protein kinase erbB-4 isoform X1 [K05085; EC 2.7.10.1]
PLCG2 (102180337): 1-phosphatidylinositol 4,5-bisphosphate phosphodiesterase gamma-2 [K05859; EC 3.1.4.11]
NCK2 (102180601): cytoplasmic protein NCK2 [K19862]
AREG (102180661): amphiregulin isoform X3 [K09782]
PAK1 (102180827): serine/threonine-protein kinase PAK 1 [K04409; EC 2.7.11.1]
PRKCA (102180890): protein kinase C alpha type [K02677; EC 2.7.11.13]
PAK5 (102181217): serine/threonine-protein kinase PAK 7 [K05736; EC 2.7.11.1]
PLCG1 (102181878): 1-phosphatidylinositol 4,5-bisphosphate phosphodiesterase gamma-1 isoform X1 [K01116; EC 3.1.4.11]
ERBB2 (102181989): receptor tyrosine-protein kinase erbB-2 [K05083; EC 2.7.10.1]
PAK4 (102182530): LOW QUALITY PROTEIN: serine/threonine-protein kinase PAK 4 [K05734; EC 2.7.11.1]
NRG1 (102182565): pro-neuregulin-1, membrane-bound isoform isoform X1 [K05455]
RPS6KB2 (102182675): ribosomal protein S6 kinase beta-2 isoform X1 [K04688; EC 2.7.11.1]
MAPK10 (102182774): mitogen-activated protein kinase 10 isoform X1 [K04440; EC 2.7.11.24]
SRC (102182890): proto-oncogene tyrosine-protein kinase Src isoform X1 [K05704; EC 2.7.10.2]
EREG (102183226): proepiregulin isoform X1 [K09784]
PAK3 (102183402): serine/threonine-protein kinase PAK 3 isoform X1 [K05733; EC 2.7.11.1]
BTC (102183499): probetacellulin [K09783]
SOS2 (102184154): son of sevenless homolog 2 [K03099]
ABL1 (102184349): tyrosine-protein kinase ABL1 isoform X1 [K06619; EC 2.7.10.2]
NRG4 (102184950): pro-neuregulin-4, membrane-bound isoform [K05458]
PIK3CB (102185042): phosphatidylinositol 4,5-bisphosphate 3-kinase catalytic subunit beta isoform [K00922; EC 2.7.1.153]
CAMK2A (102185084): calcium/calmodulin-dependent protein kinase type II subunit alpha isoform X1 [K04515; EC 2.7.11.17]
NRG2 (102185177): pro-neuregulin-2, membrane-bound isoform isoform X1 [K05456]
CBL (102185385): E3 ubiquitin-protein ligase CBL isoform X1 [K04707; EC 2.3.2.27]
JUN (102185423): transcription factor AP-1 [K04448]
HBEGF (102185462): proheparin-binding EGF-like growth factor [K08523]
SOS1 (102185660): son of sevenless homolog 1 isoform X1 [K03099]
CAMK2G (102185715): calcium/calmodulin-dependent protein kinase type II subunit gamma isoform X1 [K04515; EC 2.7.11.17]
102185866: signal transducer and activator of transcription 5A [K11223]
TGFA (102185926): protransforming growth factor alpha isoform X1 [K08774]
MAPK1 (102186040): mitogen-activated protein kinase 1 [K04371; EC 2.7.11.24]
ABL2 (102186140): Abelson tyrosine-protein kinase 2 isoform X3 [K08887; EC 2.7.10.2]
HRAS (102186668): GTPase HRas isoform X1 [K02833]
CBLB (102186998): E3 ubiquitin-protein ligase CBL-B isoform X1 [K22517; EC 2.3.2.27]
NRAS (102187180): GTPase NRas [K07828]
AKT2 (102187521): RAC-beta serine/threonine-protein kinase [K04456; EC 2.7.11.1]
PIK3R1 (102188710): phosphatidylinositol 3-kinase regulatory subunit alpha isoform X1 [K02649]
MAPK3 (102188824): mitogen-activated protein kinase 3 [K04371; EC 2.7.11.24]
SHC3 (102189677): SHC-transforming protein 3 isoform X1 [K17448]
BAD (102189930): bcl2-associated agonist of cell death [K02158]
NCK1 (102189995): cytoplasmic protein NCK1 isoform X1 [K07365]
MAP2K1 (102190520): dual specificity mitogen-activated protein kinase kinase 1 isoform X4 [K04368; EC 2.7.12.2]
EGF (106502173): LOW QUALITY PROTEIN: pro-epidermal growth factor [K04357]
RAF1 (108638619): RAF proto-oncogene serine/threonine-protein kinase [K04366; EC 2.7.11.1]

Compounds on the reference map, across all species
Calcium cation; Diacylglycerol; D-myo-Inositol 1,4,5-trisphosphate; Phosphatidylinositol-3,4,5-trisphosphate

Related pathways
MAPK signaling pathway; Calcium signaling pathway; Cell cycle; mTOR signaling pathway; PI3K-Akt signaling pathway; Pancreatic cancer; Endometrial cancer; Glioma; Non-small cell lung cancer

References
Marmor MD et al. Signal transduction and oncogenesis by ErbB/HER receptors. Int J Radiat Oncol Biol Phys 58:903-13 (2004) doi:10.1016/j.ijrobp.2003.06.002
Yarden Y and Sliwkowski MX. Untangling the ErbB signalling network. Nat Rev Mol Cell Biol 2:127-37 (2001) doi:10.1038/35052073
Citri A and Yarden Y. EGF-ERBB signalling: towards the systems level. Nat Rev Mol Cell Biol 7:505-16 (2006) doi:10.1038/nrm1962
Scaltriti M and Baselga J. The epidermal growth factor receptor pathway: a model for targeted therapy. Clin Cancer Res 12:5268-72 (2006) doi:10.1158/1078-0432.CCR-05-1554
Normanno N et al. Epidermal growth factor receptor (EGFR) signaling in cancer. Gene 366:2-16 (2006) doi:10.1016/j.gene.2005.10.018
Holbro T and Hynes NE. ErbB receptors: directing key signaling networks throughout life. Annu Rev Pharmacol Toxicol 44:195-217 (2004) doi:10.1146/annurev.pharmtox.44.101802.121440
Liang J and Slingerland JM. Multiple roles of the PI3K/PKB (Akt) pathway in cell cycle progression. Cell Cycle 2:339-45 (2003) doi:10.4161/cc.2.4.433
Hynes NE and Lane HA. ERBB receptors and cancer: the complexity of targeted inhibitors. Nat Rev Cancer 5:341-54 (2005) doi:10.1038/nrc1609
Oda K et al. A comprehensive pathway map of epidermal growth factor receptor signaling. Mol Syst Biol 1:2005.0010 (2005) doi:10.1038/msb4100014
Schulze WX et al. Phosphotyrosine interactome of the ErbB-receptor kinase family. Mol Syst Biol 1:2005.0008 (2005) doi:10.1038/msb4100012
Olayioye MA et al. The ErbB signaling network: receptor heterodimerization in development and cancer. EMBO J 19:3159-67 (2000) doi:10.1093/emboj/19.13.3159
McCarty JH. The Nck SH2/SH3 adaptor protein: a regulator of multiple intracellular signal transduction events. PMID:9872057
Clark DE et al. ERBB4/HER4 potentiates STAT5A transcriptional activity by regulating novel STAT5A serine phosphorylation events. J Biol Chem 280:24175-80 (2005) doi:10.1074/jbc.M414044200
Muthuswamy SK et al. Controlled dimerization of ErbB receptors provides evidence for differential signaling by homo- and heterodimers. Mol Cell Biol 19:6845-57 (1999) doi:10.1128/MCB.19.10.6845
Hashimoto Y et al. Phosphorylation of CrkII adaptor protein at tyrosine 221 by epidermal growth factor receptor. J Biol Chem 273:17186-91 (1998) PMID:9642287
